Organism: Clostridium chromiireducens. Proteins placed by automatic annotation (unreviewed entries).

Member. Genes: hypF (CLCHR_28300, A0A1V4ILI3)
  C-terminal L-cysteinyl-[HypE protein] + carbamoyl phosphate + ATP + H2O = C-terminal S-carboxamide-L-cysteinyl-[HypE protein] + AMP + phosphate + diphosphate + H(+) [RHEA:55636]

Pathway: [NiFe] hydrogenase maturation (protein modification) in Clostridium chromiireducens.
